L-lysine biosynthesis via DAP pathway in Listeria monocytogenes 10403S

Class: Amino-acid biosynthesis. Proteins placed by automatic annotation (unreviewed entries).

Sub-pathway: (S)-tetrahydrodipicolinate from L-aspartate
Step 1 of 4: aspartate kinase (EC 2.7.2.4). Genes: LMRG_00681 (A0A0H3GBG5), LMRG_00888 (A0A0H3GGV1), LMRG_02719 (A0A0H3GMV5)
  L-aspartate + ATP = 4-phospho-L-aspartate + ADP [RHEA:23776]
Step 2 of 4: aspartate-semialdehyde dehydrogenase (EC 1.2.1.11). Genes: asd (LMRG_00889, A0A0H3GCM5)
  L-aspartate 4-semialdehyde + phosphate + NADP(+) = 4-phospho-L-aspartate + NADPH + H(+) [RHEA:24284]
Step 3 of 4: 4-hydroxy-tetrahydrodipicolinate synthase (EC 4.3.3.7). Genes: dapA (LMRG_00887, A0A0H3GGB1)
  L-aspartate 4-semialdehyde + pyruvate = (2S,4S)-4-hydroxy-2,3,4,5-tetrahydrodipicolinate + H2O + H(+) [RHEA:34171]
Step 4 of 4: 4-hydroxy-tetrahydrodipicolinate reductase (EC 1.17.1.8). Genes: dapB (LMRG_01054, A0A0H3GDZ1)
  (S)-2,3,4,5-tetrahydrodipicolinate + NAD(+) + H2O = (2S,4S)-4-hydroxy-2,3,4,5-tetrahydrodipicolinate + NADH + H(+) [RHEA:35323]
  (S)-2,3,4,5-tetrahydrodipicolinate + NADP(+) + H2O = (2S,4S)-4-hydroxy-2,3,4,5-tetrahydrodipicolinate + NADPH + H(+) [RHEA:35331]

Sub-pathway: LL-2,6-diaminopimelate from (S)-tetrahydrodipicolinate (acetylase route)
Step 1 of 3: tetrahydrodipicolinate N-acetyltransferase (EC 2.3.1.89). Genes: dapH (LMRG_02111, A0A0H3GF71)
  (S)-2,3,4,5-tetrahydrodipicolinate + acetyl-CoA + H2O = L-2-acetamido-6-oxoheptanedioate + CoA [RHEA:13085]
Step 3 of 3: N-acetyldiaminopimelate deacetylase (EC 3.5.1.47). Genes: LMRG_02112 (A0A0H3GFL2)
  N-acetyl-(2S,6S)-2,6-diaminopimelate + H2O = (2S,6S)-2,6-diaminopimelate + acetate [RHEA:20405]

Sub-pathway: LL-2,6-diaminopimelate from (S)-tetrahydrodipicolinate (succinylase route)
Step 3 of 3: succinyl-diaminopimelate desuccinylase (EC 3.5.1.18). Genes: LMRG_02611 (A0A0H3GDI0)
  N-succinyl-(2S,6S)-2,6-diaminopimelate + H2O = (2S,6S)-2,6-diaminopimelate + succinate [RHEA:22608]

Sub-pathway: DL-2,6-diaminopimelate from LL-2,6-diaminopimelate
Step 1 of 1: diaminopimelate epimerase (EC 5.1.1.7). Genes: dapF (LMRG_01167, A0A0H3GEB0)
  (2S,6S)-2,6-diaminopimelate = meso-2,6-diaminopimelate [RHEA:15393]

Sub-pathway: L-lysine from DL-2,6-diaminopimelate
Step 1 of 1: diaminopimelate decarboxylase (EC 4.1.1.20). Genes: lysA (LMRG_01099, A0A0H3GE47)
  meso-2,6-diaminopimelate + H(+) = L-lysine + CO2 [RHEA:15101]
